Tetrahydrofolate biosynthesis in Fusarium mangiferae

Class: Cofactor biosynthesis. Proteins placed by automatic annotation (unreviewed entries).

Sub-pathway: 4-aminobenzoate from chorismate
Step 1 of 2: aminodeoxychorismate synthase (EC 2.6.1.85). Genes: FMAN_05868 (A0A1L7SWR4), FMAN_15215 (A0A1L7TXX5)
  chorismate + L-glutamine = 4-amino-4-deoxychorismate + L-glutamate [RHEA:11672]

Sub-pathway: 7,8-dihydrofolate from 2-amino-4-hydroxy-6-hydroxymethyl-7,8-dihydropteridine diphosphate and 4-aminobenzoate
Step 1 of 2: dihydropteroate synthase (EC 2.5.1.15); 2-amino-4-hydroxy-6-hydroxymethyldihydropteridine diphosphokinase (EC 2.7.6.3); dihydroneopterin aldolase (EC 4.1.2.25). Genes: FMAN_02597 (A0A1L7TST9)
  (7,8-dihydropterin-6-yl)methyl diphosphate + 4-aminobenzoate = 7,8-dihydropteroate + diphosphate [RHEA:19949]
  6-hydroxymethyl-7,8-dihydropterin + ATP = (7,8-dihydropterin-6-yl)methyl diphosphate + AMP + H(+) [RHEA:11412]
  7,8-dihydroneopterin = 6-hydroxymethyl-7,8-dihydropterin + glycolaldehyde [RHEA:10540]

Not placed at a step:
Other members. Genes: FMAN_04790 (A0A1L7SQ00)
